A KEGG organism pathway
Organism: Thermococcus peptonophilus (Prokaryotes > Archaea > Methanobacteriota > Thermococcus)
Derived from the reference map by orthology, which does not show that the pathway is active here.
Only part of this genome's gene assignments is listed here.

Reactions
- L-Asparagine => L-Aspartate. L-Asparagine + H2O <=> L-Aspartate + Ammonia (R00485, EC 3.5.1.1). Catalysed by L-asparaginase: A0127_06945; L-asparaginase / beta-aspartyl-peptidase: A0127_04140.
- Glycine <=> L-Serine. 5,10-Methylenetetrahydrofolate + Glycine + H2O <=> Tetrahydrofolate + L-Serine (R00945, EC 2.1.2.1). Catalysed by glycine hydroxymethyltransferase: A0127_02070.

This pathway is Cyanoamino acid metabolism - Thermococcus peptonophilus.
KEGG pathway tpep00460
Class: Metabolism > Metabolism of other amino acids
